Pathway: Efferocytosis - Ostrinia nubilalis (European corn borer)
KEGG pathway onu04148
Organism: Ostrinia nubilalis (European corn borer) (Eukaryotes > Animals > Insects > Lepidoptera)
Genes are placed on KEGG's reference pathway by orthology. The organism may not use every step.
Class: Cellular Processes > Transport and catabolism

Interactions and regulation (reference wiring, genes placed by orthology):
- Key: -> activation, -| inhibition, => induced expression, =| repressed expression, --- binding, -+- dissociation, ..> indirect effect, -/- lost interaction, ... state change.
- 135085743 [ANO4] ... Phosphatidylserine
- 135082593 [XKR4_6_7] ... Phosphatidylserine
- ATP8A/135072387 [ATP11] --- CDC50
- ATP8A/135072387 [ATP11] ... Phosphatidylserine
- drpr --- ced-6
- ced-6 -> Mtl/RhoL/135074681 [RAC1]
- hop phosphorylates rl
- Dsor1 phosphorylates rl
- rl => SERCA (indirect effect)
- SERCA -| CaMKII (indirect effect)
- CaMKII phosphorylates P38mapk
- P38mapk phosphorylates MAPk-Ak2
- Crk -> mbc (binding/association)
- mbc -> Mtl/RhoL/135074681 [RAC1]
- Ced-12 --- mbc
- Rab5 --- Vps8 group (Vps8, Vps11, Vps16A, dor, car)
- Mkp3 -| rl
- Vps11 group (Vps11, Vps16A, dor, car, Vps39, lt) --- Rab7

Genes:
- Caspase1 (135071740): caspase-1-like [K04397; EC 3.4.22.60]
- 135088029: caspase-1-like isoform X1 [K04397; EC 3.4.22.60]
- 135088031: caspase-1-like [K04397; EC 3.4.22.60]
- 135077683: sphingosine kinase 1-like [K04718; EC 2.7.1.91]
- iPLA2-VIA (135077681): 85/88 kDa calcium-independent phospholipase A2 [K16343; EC 3.1.1.4]
- Tace (135079307): ADAM 17-like protease [K06059; EC 3.4.24.86]
- kuz (135073794): disintegrin and metalloproteinase domain-containing protein 10 [K06704; EC 3.4.24.81]
- 135074145: uncharacterized protein LOC135074145 [K06704; EC 3.4.24.81]
- 135080706: hypoxia-inducible factor 1-alpha-like isoform X1 [K08268]
- tgo (135071545): aryl hydrocarbon receptor nuclear translocator homolog isoform X1 [K09097]
- hop (135079882): tyrosine-protein kinase hopscotch [K04447; EC 2.7.10.2]
- rl (135072001): mitogen-activated protein kinase 1 [K04371; EC 2.7.11.24]
- Dsor1 (135079383): dual specificity mitogen-activated protein kinase kinase dSOR1 [K04368; EC 2.7.12.2]
- CrebB (135071835): cyclic AMP response element-binding protein B isoform X1 [K05870]
- SERCA (135071975): calcium-transporting ATPase sarcoplasmic/endoplasmic reticulum type isoform X1 [K05853; EC 7.2.2.10]
- CaMKII (135071101): LOW QUALITY PROTEIN: calcium/calmodulin-dependent protein kinase type II alpha chain-like [K04515; EC 2.7.11.17]
- P38mapk (135073513): mitogen-activated protein kinase p38b-like isoform X1 [K04441; EC 2.7.11.24]
- MAPk-Ak2 (135085704): MAP kinase-activated protein kinase 2 [K04443; EC 2.7.11.1]
- Mkp3 (135071337): dual specificity protein phosphatase Mpk3 [K04459; EC 3.1.3.16, 3.1.3.48]
- 135085743: anoctamin-4 [K19499]
- 135082593: XK-related protein 6 [K26811]
- ATP8A (135073035): probable phospholipid-transporting ATPase IA [K14802; EC 7.6.2.1]
- 135072387: phospholipid-transporting ATPase IF-like [K26934; EC 7.6.2.1]
- CDC50 (135082254): cell cycle control protein 50A [K26935]
- Fak (135082908): focal adhesion kinase 1 [K05725; EC 2.7.10.2]
- Crk (135084198): adapter molecule Crk [K04438]
- Ced-12 (135072695): engulfment and cell motility protein 1 [K12366]
- mbc (135083721): dedicator of cytokinesis protein 1 [K13708]
- 135074681: ras-related protein Rac1 [K04392]
- Mtl (135076938): ras-related C3 botulinum toxin substrate 1 [K04392]
- RhoL (135082970): ras-like GTP-binding protein RhoL [K04392]
- Crt (135071232): calreticulin [K08057]
- drpr (135073917): protein draper isoform X1 [K24068]
- ced-6 (135085001): PTB domain-containing adapter protein ced-6 isoform X1 [K23285]
- Rab5 (135088082): ras-related protein Rab-5B [K07888]
- Vps8 (135077253): vacuolar protein sorting-associated protein 8 homolog [K20178]
- Vps11 (135078807): vacuolar protein sorting-associated protein 11 homolog [K20179]
- Vps16A (135076954): vacuolar protein sorting-associated protein 16 homolog [K20180]
- dor (135074718): vacuolar protein sorting-associated protein 18 homolog isoform X1 [K20181]
- car (135082261): vacuolar protein sorting-associated protein 33A [K20182]
- Rab14 (135087938): ras-related protein Rab-14 [K07881]
- Vps39 (135078313): vam6/Vps39-like protein [K20183]
- lt (135074334): vacuolar protein sorting-associated protein 41 homolog [K20184]
- Rab7 (135081424): ras-related protein Rab-7a [K07897; EC 3.6.5.2]
- arg (135081592): arginase, hepatic isoform X1 [K01476; EC 3.5.3.1]
- 135082785: ornithine decarboxylase 1-like [K01581; EC 4.1.1.17]
- whd (135086842): carnitine O-palmitoyltransferase 1, liver isoform [K08765; EC 2.3.1.21]
- RFeSP (135087604): cytochrome b-c1 complex subunit Rieske, mitochondrial [K00411; EC 7.1.1.8]
- exd (135079562): homeobox protein extradenticle isoform X1 [K09355]
- 135072176: lipase 1-like [K01052; EC 3.1.1.13]
- 135075491: lipase 1-like [K01052; EC 3.1.1.13]
- 135075493: lipase 1-like [K01052; EC 3.1.1.13]
- 135075495: lipase 1-like [K01052; EC 3.1.1.13]
- 135075496: lipase 1-like [K01052; EC 3.1.1.13]
- 135075658: lipase 1-like [K01052; EC 3.1.1.13]
- 135077164: lipase 3-like [K01052; EC 3.1.1.13]
- 135077547: lipase 3-like [K01052; EC 3.1.1.13]
- 135079759: lipase 3-like [K01052; EC 3.1.1.13]
- 135079760: lipase 3-like [K01052; EC 3.1.1.13]
- 135080975: lipase 1-like [K01052; EC 3.1.1.13]
- 135081131: gastric triacylglycerol lipase-like [K01052; EC 3.1.1.13]
- 135081277: lipase 1-like [K01052; EC 3.1.1.13]
- 135086147: lipase 3-like [K01052; EC 3.1.1.13]
- 135086938: lipase 3-like [K01052; EC 3.1.1.13]
- 135087017: lipase 3-like [K01052; EC 3.1.1.13]
- 135087508: phospholipase A2 group XV-like [K06129; EC 3.1.1.5]
- 135076800: glucose transporter type 1-like isoform X1 [K07299]
- 135085416: solute carrier family 2, facilitated glucose transporter member 1-like [K07299]
- Glut1 (135086957): glucose transporter type 1 [K07299]
- csw (135073043): tyrosine-protein phosphatase corkscrew [K07293; EC 3.1.3.48]
- 135087165: tyrosine-protein phosphatase corkscrew-like [K07293; EC 3.1.3.48]
